# RNA processing > RNA export > TREX/THO ribonucleoparticle (RNP) trafficking complex > regulatory protein (MOS11) of helicase activity

Organism: Marchantia polymorpha
Source: MapMan bin assignment (MapMan store resource 538)

Genes assigned to this bin (1):
- mapoly0009s0036

Identifier: 16.3.2.4
Parent bin: RNA processing > RNA export > TREX/THO ribonucleoparticle (RNP) trafficking complex
